L-threonine biosynthesis in Geobacter pickeringii

Class: Amino-acid biosynthesis. Proteins placed by automatic annotation (unreviewed entries).

Sub-pathway: L-threonine from L-aspartate
Step 1 of 5: aspartate kinase (EC 2.7.2.4). Genes: GPICK_07080 (A0A0B5B9B7)
  L-aspartate + ATP = 4-phospho-L-aspartate + ADP [RHEA:23776]
Step 2 of 5: aspartate-semialdehyde dehydrogenase (EC 1.2.1.11). Genes: asd (GPICK_03195, A0A0B5B7H5), asd (GPICK_03200, A0A0B5B7L0)
  L-aspartate 4-semialdehyde + phosphate + NADP(+) = 4-phospho-L-aspartate + NADPH + H(+) [RHEA:24284]
Step 3 of 5: homoserine dehydrogenase (EC 1.1.1.3). Genes: GPICK_08040 (A0A0B5BDS8)
  L-homoserine + NADP(+) = L-aspartate 4-semialdehyde + NADPH + H(+) [RHEA:15761]
Step 5 of 5: threonine synthase (EC 4.2.3.1). Genes: GPICK_08050 (A0A0B5BGZ6)
  O-phospho-L-homoserine + H2O = L-threonine + phosphate [RHEA:10840]
